Organism: Physcomitrium patens
Source: MapMan bin assignment (PLAZA 5.0)

Genes assigned to this bin (3):
- LOC112283201 (ADP-ribosylation factor-like protein 8b)
- LOC112282573 (ADP-ribosylation factor-like protein 8b)
- LOC112278039 (ADP-ribosylation factor-like protein 8a)

MapMan bin: External stimuli response > virus > tobamovirus multiplication > small GTPase (ARL8)
Identifier: 26.11.2.4
Parent bin: External stimuli response > virus > tobamovirus multiplication
